Organism: Paraburkholderia ribeironis. Proteins placed by automatic annotation (unreviewed entries).

Sub-pathway: cob(II)yrinate a,c-diamide from precorrin-2 (aerobic route)
Step 1 of 10: precorrin-2 C(20)-methyltransferase (EC 2.1.1.130). Genes: cobI (BN2475_1510006, A0A1N7SQ90)
  precorrin-2 + S-adenosyl-L-methionine = precorrin-3A + S-adenosyl-L-homocysteine + H(+) [RHEA:16841]

Sub-pathway: cob(II)yrinate a,c-diamide from sirohydrochlorin (anaerobic route)
Step 6 of 10: cobalt-precorrin-5B (C(1))-methyltransferase (EC 2.1.1.195). Genes: cbiD (BN2475_1510002, A0A1N7SQ76)
  Co-precorrin-5B + S-adenosyl-L-methionine = Co-precorrin-6A + S-adenosyl-L-homocysteine [RHEA:26285]

Sub-pathway: adenosylcobalamin from cob(II)yrinate a,c-diamide
Step 2 of 7: corrinoid adenosyltransferase (EC 2.5.1.17). Genes: cobO (BN2475_220062, A0A1N7RXA2)
  2 cob(II)alamin + reduced [electron-transfer flavoprotein] + 2 ATP = 2 adenosylcob(III)alamin + 2 triphosphate + oxidized [electron-transfer flavoprotein] + 3 H(+) [RHEA:28671]
  2 cob(II)yrinate a,c diamide + reduced [electron-transfer flavoprotein] + 2 ATP = 2 adenosylcob(III)yrinate a,c-diamide + 2 triphosphate + oxidized [electron-transfer flavoprotein] + 3 H(+) [RHEA:11528]
Step 5 of 7: adenosylcobinamide-phosphate guanylyltransferase (EC 2.7.7.62); adenosylcobinamide kinase (EC 2.7.1.156). Genes: cobP (BN2475_1150033, A0A1N7SNG8)
  adenosylcob(III)inamide phosphate + GTP + H(+) = adenosylcob(III)inamide-GDP + diphosphate [RHEA:22712]
  adenosylcob(III)inamide + ATP = adenosylcob(III)inamide phosphate + ADP + H(+) [RHEA:15769]
  adenosylcob(III)inamide + GTP = adenosylcob(III)inamide phosphate + GDP + H(+) [RHEA:15765]
Step 7 of 7: adenosylcobinamide-GDP ribazoletransferase (EC 2.7.8.26). Genes: cobS (BN2475_1150028, A0A1N7SN42)
  alpha-ribazole 5'-phosphate + adenosylcob(III)inamide-GDP = adenosylcob(III)alamin 5'-phosphate + GMP + H(+) [RHEA:23560]
  alpha-ribazole + adenosylcob(III)inamide-GDP = adenosylcob(III)alamin + GMP + H(+) [RHEA:16049]

Not placed at a step:
Member: threonine-phosphate decarboxylase (EC 4.1.1.81). Genes: cobC (BN2475_1150031, A0A1N7SNH4)
  O-phospho-L-threonine + H(+) = (R)-1-aminopropan-2-yl phosphate + CO2 [RHEA:11492]
Other members. Genes: cobD (BN2475_250029, A0A1N7RYE2), BN2475_280001 (A0A1N7S137), cobM (BN2475_720088, A0A1N7SJ11), cobD (BN2475_1150032, A0A1N7SN87), cobQ (BN2475_1150034, A0A1N7SND5), cobH (BN2475_1510005, A0A1N7SQI7), cobL (BN2475_1510003, A0A1N7SQK2)

Pathway: adenosylcobalamin biosynthesis (cofactor biosynthesis) in Paraburkholderia ribeironis.
